# Glyoxylate and dicarboxylate metabolism - Fictibacillus arsenicus
KEGG pathway far00630
Organism: Fictibacillus arsenicus (Prokaryotes > Bacteria > Bacilli > Fictibacillus)
Projected from a reference pathway through KEGG orthologs, so not all of it need apply to this organism.
Class: Metabolism > Carbohydrate metabolism

## Glyoxylate cycle (module M00012, complete in this genome)
Step 1: Acetyl-CoA + Oxaloacetate <=> Citrate. Citrate + CoA <=> Acetyl-CoA + H2O + Oxaloacetate (R00351, EC 2.3.3.1, 2.3.3.5). Catalysed by citrate synthase: ABE41_006895; 2-methylcitrate synthase: ABE41_014305.
Step 2: Citrate <=> cis-Aconitate. Citrate <=> cis-Aconitate + H2O (R01325, EC 4.2.1.3). Catalysed by aconitate hydratase A / 2-methylisocitrate dehydratase: ABE41_010545.
Step 3: cis-Aconitate <=> Isocitrate. Isocitrate <=> cis-Aconitate + H2O (R01900, EC 4.2.1.3). Catalysed by aconitate hydratase A / 2-methylisocitrate dehydratase: ABE41_010545.
Step 4: Isocitrate => Glyoxylate. Isocitrate <=> Succinate + Glyoxylate (R00479, EC 4.1.3.1). Catalysed by isocitrate/methylisocitrate lyase: ABE41_018735.
Step 5: Acetyl-CoA + Glyoxylate => (S)-Malate. Reaction R00472 or R00473 then R10612. No gene is listed for this step.
Step 6: (S)-Malate <=> Oxaloacetate. (S)-Malate + NAD+ <=> Oxaloacetate + NADH + H+ (R00342, EC 1.1.1.37). Catalysed by malate dehydrogenase: ABE41_014295.

## Propanoyl-CoA metabolism, propanoyl-CoA => succinyl-CoA (module M00741, partly present)
Step 1: Propanoyl-CoA => (S)-Methylmalonyl-CoA. ATP + Propanoyl-CoA + HCO3- <=> ADP + Orthophosphate + (S)-Methylmalonyl-CoA (R01859, EC 6.4.1.3). Catalysed by propionyl-CoA carboxylase beta subunit: ABE41_012390.
Step 2: (S)-Methylmalonyl-CoA => (R)-Methylmalonyl-CoA. (R)-Methylmalonyl-CoA <=> (S)-Methylmalonyl-CoA (R02765, EC 5.1.99.1). Catalysed by methylmalonyl-CoA/ethylmalonyl-CoA epimerase: ABE41_001875.
Step 3: (R)-Methylmalonyl-CoA <=> Succinyl-CoA (R00833, EC 5.4.99.2). Catalysed by methylmalonyl-CoA mutase, N-terminal domain: ABE41_012400; methylmalonyl-CoA mutase, C-terminal domain: ABE41_012395.

## Further reactions
- Acetyl-CoA => Acetoacetyl-CoA. 2 Acetyl-CoA <=> CoA + Acetoacetyl-CoA (R00238, EC 2.3.1.9). Catalysed by acetyl-CoA C-acetyltransferase: ABE41_012265, ABE41_018215, ABE41_018520, ABE41_019435.
- (R)-3-Hydroxybutanoyl-CoA => Crotonoyl-CoA. (R)-3-Hydroxybutanoyl-CoA <=> Crotonoyl-CoA + H2O (R03027, EC 4.2.1.55). Catalysed by 3-hydroxybutyryl-CoA dehydratase: ABE41_006390.
- (2S)-Ethylmalonyl-CoA <=> (2R)-Ethylmalonyl-CoA (R09979, EC 5.1.99.1). Catalysed by methylmalonyl-CoA/ethylmalonyl-CoA epimerase: ABE41_001875.
- Hydrogen peroxide => Oxygen. 2 Hydrogen peroxide <=> Oxygen + 2 H2O (R00009, EC 1.11.1.6). Catalysed by catalase: ABE41_011005, ABE41_020035.
- Glycine => L-Serine. 5,10-Methylenetetrahydrofolate + Glycine + H2O <=> Tetrahydrofolate + L-Serine (R00945, EC 2.1.2.1). Catalysed by glycine hydroxymethyltransferase: ABE41_019150.
- Hydroxypyruvate => D-Glycerate. D-Glycerate + NAD+ <=> Hydroxypyruvate + NADH + H+ (R01388, EC 1.1.1.26). Catalysed by glyoxylate reductase: ABE41_015560.
- Glycine => Ammonia. Glycine + Tetrahydrofolate + NAD+ <=> 5,10-Methylenetetrahydrofolate + Ammonia + CO2 + NADH + H+ (R01221, EC 1.4.1.27). Catalysed by glycine cleavage system P protein (glycine dehydrogenase) subunit 1: ABE41_012690; glycine cleavage system P protein (glycine dehydrogenase) subunit 2: ABE41_012685; dihydrolipoyl dehydrogenase: ABE41_003935, ABE41_008910, ABE41_012455; glycine cleavage system T protein (aminomethyltransferase): ABE41_012695; glycine cleavage system H protein: ABE41_015785.
- Formate <=> CO2. Formate + NAD+ <=> H+ + CO2 + NADH (R00519, EC 1.17.1.9). Catalysed by formate dehydrogenase major subunit: ABE41_005385, ABE41_011065.
- Glycolate <=> Glyoxylate. Glycolate + NAD+ <=> Glyoxylate + NADH + H+ (R00717, EC 1.1.1.26). Catalysed by glyoxylate reductase: ABE41_015560.
- L-Glutamate => L-Glutamine. ATP + L-Glutamate + Ammonia <=> ADP + Orthophosphate + L-Glutamine (R00253, EC 6.3.1.2). Catalysed by glutamine synthetase: ABE41_010185, ABE41_017955.
- D-Glycerate => 2-Phospho-D-glycerate. D-Glycerate + ATP <=> 2-Phospho-D-glycerate + ADP (R08572, EC 2.7.1.165). Catalysed by glycerate 2-kinase: ABE41_017905, ABE41_018225.
- Acetate => Acetyl-CoA. ATP + Acetate + CoA <=> AMP + Diphosphate + Acetyl-CoA (R00235, EC 6.2.1.1). Catalysed by acetyl-CoA synthetase: ABE41_004575, ABE41_014475, ABE41_014540.
- N-Formylderivatives => Formate. L-Formylkynurenine + H2O <=> Formate + L-Kynurenine (R01959, EC 3.5.1.9). Catalysed by arylformamidase: ABE41_010630, ABE41_015390.

## Other genes on the map
- ABE41_018730: malate synthase

## Modules complete in this genome
- Glyoxylate cycle (M00012)
- Glycine cleavage system (M00621)
